Clusters of the STRING functional association network
Organism: Wallemia ichthyophaga EXF-994
Each line gives the genes, then the name.

J056_002352, J056_001236, J056_001255, J056_003436, J056_004648 -> ESCRT III complex
J056_000660, J056_004834, J056_004554, J056_003580, J056_004027, J056_000103 -> Ubiquitin-dependent protein catabolic process via the multivesicular body sorting pathway
J056_001566, J056_003286, J056_003359, J056_000197, J056_000123 -> Organellar small ribosomal subunit
J056_001859, J056_000452, J056_004666, J056_004831, J056_003618, J056_001137, J056_003376 -> Mixed, incl. Plasma membrane of cell tip, and Inflammasomes
J056_002829, J056_002736, J056_002616, J056_002474, J056_001810, MDM34, MDM12, J056_000435, J056_000477, J056_004538, J056_001773, J056_003995, J056_003558, J056_003559, J056_001367, J056_000899, J056_003440, J056_002979, MDM10, J056_003557, J056_002167, J056_002211, J056_002267, J056_002158, J056_003408, J056_003018, J056_003043 -> Mixed, incl. Receptor Mediated Mitophagy, and Zinc influx into cells by the SLC39 gene family
J056_002474, MDM34, MDM12, J056_003995, J056_003558, J056_003559, J056_002979, MDM10, J056_003557, J056_003018, J056_003043 -> Zinc influx into cells by the SLC39 gene family, and ERMES complex
J056_002474, MDM34, MDM12, J056_002979, MDM10 -> ERMES complex
J056_002736, J056_002616, J056_001810, J056_000435, J056_001773, J056_001367, J056_003440, J056_002167, J056_002211, J056_002267, J056_002158, J056_003408 -> Protein kinase CK2 complex, and Lysine-acetylated histone binding
J056_002736, J056_001773, J056_003440, J056_002211, J056_003408 -> Protein kinase CK2 complex
J056_002852, J056_002548, J056_002693, J056_002710, J056_002537, J056_001854, J056_001702, J056_001519, J056_001609, J056_001596, J056_001316, J056_001008, J056_001314, J056_000996, J056_001156, J056_000960, J056_000961, J056_000958, J056_000778, J056_000537, J056_000612, J056_004791, J056_004816, J056_004525, J056_004125, J056_004300, J056_003939, J056_003653, J056_003658, J056_001320, J056_000959, J056_003300, J056_000426, J056_003349, J056_003461, J056_003465, J056_000566, J056_003447, J056_003482, J056_004783, J056_004547, J056_002997, J056_002175, J056_002250, J056_002236, J056_002322, J056_002301, J056_000099, J056_000407, J056_000273, J056_000089, J056_000100, J056_002309, J056_000068 -> Mixed, incl. Inositol transporters, and Auxiliary Activity family 9
J056_002548, J056_002693, J056_002537, J056_001854, J056_001702, J056_001519, J056_001609, J056_001596, J056_001316, J056_001008, J056_001314, J056_000996, J056_000960, J056_000961, J056_000958, J056_000778, J056_000537, J056_000612, J056_004791, J056_004816, J056_004525, J056_004125, J056_004300, J056_003939, J056_003653, J056_003658, J056_001320, J056_000959, J056_000426, J056_003349, J056_003461, J056_000566, J056_003447, J056_003482, J056_004783, J056_004547, J056_002997, J056_002175, J056_002250, J056_002236, J056_002322, J056_002301, J056_000099, J056_000407, J056_000273, J056_000089, J056_000100, J056_002309, J056_000068 -> Mixed, incl. Inositol transporters, and Auxiliary Activity family 9
J056_002548, J056_002693, J056_002537, J056_001854, J056_001702, J056_001519, J056_001008, J056_001314, J056_000996, J056_000960, J056_000961, J056_000958, J056_000537, J056_004525, J056_003939, J056_003653, J056_003658, J056_001320, J056_000959, J056_000426, J056_003349, J056_003461, J056_000566, J056_003482, J056_004547, J056_002997, J056_002175, J056_002250, J056_002322, J056_002301, J056_000099, J056_000407, J056_000273, J056_000089, J056_000100, J056_002309 -> Inositol transporters, and Auxiliary Activity family 9
J056_002548, J056_002693, J056_002537, J056_001854, J056_001008, J056_001314, J056_000996, J056_004525, J056_003653, J056_001320, J056_003349, J056_002997, J056_002250, J056_000407, J056_000273, J056_000089, J056_000100, J056_002309 -> Mixed, incl. Auxiliary Activity family 9, and SMN complex
J056_002548, J056_002693, J056_002537, J056_001008, J056_001314, J056_004525, J056_003653, J056_003349, J056_000089, J056_000100, J056_002309 -> Auxiliary Activity family 9, and Protein of unknown function DUF1748, fungi
J056_002693, J056_001008, J056_001314, J056_004525, J056_000100, J056_002309 -> Auxiliary Activity family 9
J056_001854, J056_001320, J056_002997, J056_002250, J056_000407 -> Mixed, incl. SMN complex, and Protein arginine N-methyltransferase
J056_001702, J056_000960, J056_000961, J056_000958, J056_000537, J056_003939, J056_003658, J056_000959, J056_000426, J056_003461, J056_000566, J056_003482, J056_004547, J056_002175, J056_002322, J056_002301, J056_000099 -> Sugar/inositol transporter
J056_000960, J056_000958, J056_000537, J056_003939, J056_003658, J056_000426, J056_003461, J056_000566, J056_004547, J056_002175, J056_002322, J056_002301 -> Sugar/inositol transporter
J056_000960, J056_000537, J056_003939, J056_003461, J056_002301 -> Sugar/inositol transporter
J056_001609, J056_001596, J056_001316, J056_000778, J056_000612, J056_004791, J056_004816, J056_004125, J056_004783, J056_002236 -> Tyrosine metabolism, and FAD transport
J056_001609, J056_001596, J056_001316, J056_000612, J056_004783 -> Copper amine oxidase, and 2-aminoadipate transaminase activity
J056_002852, J056_002710, J056_001156, J056_003300, J056_003465 -> Mixed, incl. Ysc84 actin-binding domain, and Purple acid phosphatase-like
J056_002853, J056_002791, J056_002577, J056_001756, J056_001297, J056_000523, J056_004792, J056_001743, J056_004080, J056_004094, J056_003317, J056_003147, J056_004037, J056_003757, J056_000126, J056_000258, J056_000177 -> Mixed, incl. Sphingolipid de novo biosynthesis, and Flavin monooxygenase-like
J056_002853, J056_002791, J056_002577, J056_001756, J056_001297, J056_001743, J056_004080, J056_004094, J056_003317, J056_000126 -> Sphingolipid de novo biosynthesis, and Glutathione conjugation
J056_002853, J056_002791, J056_002577, J056_001297, J056_000126 -> Sphingolipid de novo biosynthesis
J056_000523, J056_004037, J056_003757, J056_000258, J056_000177 -> Mixed, incl. Flavin monooxygenase-like, and Coiled-coil domain-containing protein 90-like
J056_004100, J056_002724, J056_002485, J056_001864, J056_001862, J056_001863, J056_001903, J056_001494, J056_000429, J056_000478, J056_000510, J056_004797, J056_004498, J056_004356, J056_003900, J056_003841, J056_004063, J056_003295, J056_003379, J056_000596, J056_000641, J056_003134, J056_003151, J056_002907, J056_001997, J056_002046, J056_002278, J056_000192, J056_000308 -> Mixed, incl. Cyclin PHO80-like, and Synthesis of IPs in the ER lumen
J056_004100, J056_002724, J056_001862, J056_001863, J056_001903, J056_001494, J056_000429, J056_000478, J056_004797, J056_003900, J056_003841, J056_003295, J056_003379, J056_000596, J056_000641, J056_003134, J056_003151, J056_002907, J056_001997, J056_002046, J056_002278, J056_000192, J056_000308 -> Mixed, incl. Cyclin PHO80-like, and Phosphate ion transport
J056_004100, J056_002724, J056_001903, J056_001494, J056_000429, J056_004797, J056_003841, J056_003295, J056_003379, J056_000596, J056_000641, J056_003151, J056_002907, J056_001997, J056_002046, J056_002278, J056_000308 -> Mixed, incl. Cyclin PHO80-like, and Phosphate ion transport
J056_002724, J056_003295, J056_002907, J056_001997, J056_002278 -> Cyclin PHO80-like, and TRP channels
J056_001494, J056_000429, J056_004797, J056_000641, J056_002046 -> Domain of unknown function DUF202, and Inorganic phosphate transmembrane transporter activity
J056_002586, J056_002433, J056_002584, J056_001613, J056_004857, J056_004134, J056_003578, J056_003685, J056_004853, J056_002224 -> Recycling of eIF2:GDP, and Response to amino acid starvation
J056_001682, J056_001187, J056_001045, J056_001129, J056_000891, J056_000672, J056_000742, J056_000743, J056_002798, J056_004138, J056_004174, J056_003703, J056_003773, J056_003681, J056_001087, J056_002892, J056_002130, J056_002295, J056_003108, J056_002294, J056_000216 -> Chitin biosynthetic process, and Glutathione conjugation
J056_001682, J056_001045, J056_000891, J056_002798, J056_004174, J056_001087, J056_002130, J056_002295, J056_003108, J056_002294, J056_000216 -> Chitin synthase, and Sel1-like repeat
J056_001682, J056_000891, J056_001087, J056_002130, J056_002294, J056_000216 -> Chitin biosynthetic process, and Sel1-like repeat
J056_002433, J056_002584, J056_001613, J056_004857, J056_003578 -> Recycling of eIF2:GDP
J056_001187, J056_001129, J056_000742, J056_004138, J056_003703, J056_003773, J056_003681 -> Glutathione conjugation
J056_003193, J056_002638, J056_002566, J056_002459, J056_002478, ALG14, J056_001953, J056_001770, J056_001824, J056_001722, J056_001603, J056_001223, J056_001266, J056_001199, J056_001014, J056_000817, J056_001126, J056_000671, J056_004771, J056_004530, J056_004238, J056_004359, J056_003835, J056_004358, J056_003859, J056_001823, J056_003929, J056_001705, J056_004018, J056_004031, J056_004086, J056_003713, J056_003780, J056_003796, J056_003511, J056_003352, J056_003457, J056_004723, J056_003507, J056_004202, J056_004207, J056_003039, J056_003090, J056_002893, J056_002270, J056_002266, J056_000047, J056_000065, J056_000370, J056_003438, J056_002988, J056_003013, J056_003083, J056_002264 -> Endoplasmic reticulum protein-containing complex, and GPI anchor metabolic process
J056_003193, J056_002638, J056_002459, J056_002478, ALG14, J056_001953, J056_001770, J056_001824, J056_001722, J056_001603, J056_001266, J056_001199, J056_001014, J056_001126, J056_004530, J056_004238, J056_003835, J056_003859, J056_001823, J056_003929, J056_004018, J056_004086, J056_003713, J056_003796, J056_003511, J056_003352, J056_003457, J056_004723, J056_004202, J056_004207, J056_003039, J056_003090, J056_002893, J056_002270, J056_000047, J056_000370, J056_002988, J056_003013 -> Mixed, incl. N-Glycan biosynthesis, and Post-translational protein targeting to endoplasmic reticulum membrane
J056_003193, J056_002638, J056_002459, J056_002478, ALG14, J056_001953, J056_001770, J056_001824, J056_001722, J056_001199, J056_001014, J056_001126, J056_004530, J056_003835, J056_003859, J056_001823, J056_004086, J056_003713, J056_003796, J056_003511, J056_003352, J056_003457, J056_004723, J056_004202, J056_004207, J056_003039, J056_003090, J056_002270, J056_000047, J056_000370, J056_002988, J056_003013 -> Protein N-linked glycosylation, and Post-translational protein targeting to endoplasmic reticulum membrane
